One subsystem of AGORA2 Acetatifactor muris GP69, a genome-scale metabolic model of Acetatifactor muris GP69, version 2.01: 165 reactions and 26 genes (part 1 of 2).

1. 14-methyl-hexa-decanoyl-ACP[acyl-carrier-protein] transferase, EC 2.3.1.180
   14-methyl-hexa-decanoyl-ACP + CoA ⇌ acyl carrier protein + fa12coa,Anteiso-C17:0 CoA Anteisoheptadecanoyl-CoA  (cytosol)
   Genes: BN2512_RS04680

2. 2-methylbutanoyl-CoA[acyl-carrier-protein] transferase, EC 2.3.1.180
   2-methylbutanoyl-CoA(4-) + acyl carrier protein ⇌ 2-methylbutanoyl-ACP,2-methylbutyryl-ACP + CoA  (cytosol)
   Genes: BN2512_RS04680

3. 12-methyl-tetra-decanoyl-ACP[acyl-carrier-protein] transferase, EC 2.3.1.180
   12-methyl-tetra-decanoyl-ACP + CoA ⇌ acyl carrier protein + fa4coa,Anteiso-C15:0 CoA Anteisopentadecanoyl-CoA  (cytosol)
   Genes: BN2512_RS04680

4. 2-methylpropionyl-CoA[acyl-carrier-protein] transferase, EC 2.3.1.180
   acyl carrier protein + isobutyryl-CoA(4-) ⇌ 2-methylpropionyl-ACP,isobutyryl-ACP + CoA  (cytosol)
   Genes: BN2512_RS04680

5. 14-methyl-pentadecanoyl-ACP[acyl-carrier-protein] transferase, EC 2.3.1.180
   14-methyl-pentadecanoyl-ACP + CoA ⇌ acyl carrier protein + fa6coa,Iso-C16:0 CoA Isohexadecanoyl-CoA  (cytosol)
   Genes: BN2512_RS04680

6. 15-methyl-hexa-decanoyl-ACP[acyl-carrier-protein] transferase, EC 2.3.1.180
   15-methyl-hexa-decanoyl-ACP + CoA ⇌ acyl carrier protein + fa11coa, Iso-C17:0 CoA Isoheptadecanoyl-CoA  (cytosol)
   Genes: BN2512_RS04680

7. 13-methyl-tetra-decanoyl-ACP[acyl-carrier-protein] transferase, EC 2.3.1.180
   13-methyl-tetra-decanoyl-ACP + CoA ⇌ acyl carrier protein + fa3coa,Iso-C15:0 CoA Isopentadecanoyl-CoA  (cytosol)
   Genes: BN2512_RS04680

8. 12-methyl-tridecanoyl-ACP[acyl-carrier-protein] transferase, EC 2.3.1.180
   12-methyl-tridecanoyl-ACP + CoA ⇌ acyl carrier protein + fa1coa,Iso-C14:0 CoA Isotetradecanoyl-CoA  (cytosol)
   Genes: BN2512_RS04680

9. 3-methylbutanoyl-CoA[acyl-carrier-protein] transferase, EC 2.3.1.180
   acyl carrier protein + Isovaleryl-CoA ⇌ 3-methylbutanoyl-ACP,isovaleryl-ACP + CoA  (cytosol)
   Genes: BN2512_RS04680

10. hexadecanoyl-ACP[acyl-carrier-protein] transferase, EC 2.3.1.180
   CoA + Palmitoyl-ACP (n-C16:0ACP) ⇌ acyl carrier protein + Palmitoyl-CoA (n-C16:0CoA)  (cytosol)
   Genes: BN2512_RS04680

11. stearyl-ACP[acyl-carrier-protein] transferase, EC 2.3.1.180
   CoA + Octadecanoyl-ACP (n-C18:0ACP) ⇌ acyl carrier protein + Stearoyl-CoA (n-C18:0CoA)  (cytosol)
   Genes: BN2512_RS04680

12. tetradecanoyl-ACP[acyl-carrier-protein] transferase, EC 2.3.1.180
   CoA + Myristoyl-ACP (n-C14:0ACP) ⇌ acyl carrier protein + Tetradecanoyl-CoA (n-C14:0CoA)  (cytosol)
   Genes: BN2512_RS04680

13. myristoyl-1-acylglycerol-3-phosphate O-acyltransferase, EC 2.3.1.51
   1-tetradecanoyl-sn-glycerol 3-phosphate + Tetradecanoyl-CoA (n-C14:0CoA) → CoA + 1,2-ditetradecanoyl-sn-glycerol 3-phosphate  (cytosol)
   Genes: BN2512_RS04165 or BN2512_RS17445

14. CDP-diacylglycerol synthetase (n-C14:0), EC 2.7.7.41
   CTP + H+ + 1,2-ditetradecanoyl-sn-glycerol 3-phosphate → CDP-1,2-ditetradecanoylglycerol + Diphosphate  (cytosol)
   Genes: BN2512_RS08660

15. Phosphatidylglycerol synthase (n-C14:0), EC 2.7.8.5
   CDP-1,2-ditetradecanoylglycerol + Glycerol 3-phosphate → CMP + H+ + Phosphatidylglycerophosphate (ditetradecanoyl, n-C14:0)  (cytosol)
   Genes: BN2512_RS20370 or BN2512_RS13275

16. phosphatidylglycerol phosphate phosphatase (n-C14:0), EC 3.1.3.27
   H2O + Phosphatidylglycerophosphate (ditetradecanoyl, n-C14:0) → Phosphatidylglycerol (ditetradecanoyl, n-C14:0) + phosphate  (cytosol)
   Genes: BN2512_RS20270

17. myristoyl-cardiolipin synthase, EC 2.7.8.-
   2 Phosphatidylglycerol (ditetradecanoyl, n-C14:0) ⇌ cardiolipin (tetratetradecanoyl, n-C14:0) + Glycerol  (cytosol)
   Genes: BN2512_RS06975 or BN2512_RS04715

18. palmitoyl-cardiolipin synthase, EC 2.7.8.-
   2 Phosphatidylglycerol (dihexadecanoyl, n-C16:0) ⇌ cardiolipin (tetrahexadecanoyl, n-C16:0) + Glycerol  (cytosol)
   Genes: BN2512_RS06975 or BN2512_RS04715

19. stearoyl-cardiolipin synthase, EC 2.7.8.-
   2 Phosphatidylglycerol (dioctadecanoyl, n-C18:0) ⇌ cardiolipin (tetraoctadecanoyl, n-C18:0) + Glycerol  (cytosol)
   Genes: BN2512_RS06975 or BN2512_RS04715

20. anteisopentadecanoyl-cardiolipin synthase, EC 2.7.8.-
   2 Phosphatidylglycerol (12-methyl-tetradecanoyl, anteiso-C15) ⇌ cardiolipin (12-methyl-tetradecanoyl, anteiso-C15) + Glycerol  (cytosol)
   Genes: BN2512_RS06975 or BN2512_RS04715

21. anteisoheptadecanoyl-cardiolipin synthase, EC 2.7.8.-
   2 Phosphatidylglycerol (14-methyl-hexadecanoyl, anteiso-C17) ⇌ cardiolipin (14-methyl-hexadecanoyl, anteiso-C17) + Glycerol  (cytosol)
   Genes: BN2512_RS06975 or BN2512_RS04715

22. isotetradecanoyl-cardiolipin synthase, EC 2.7.8.-
   2 Phosphatidylglycerol (12-methyltridecanoyl, iso-C14) ⇌ cardiolipin (12-methyl-tridecanoyl, iso-C14) + Glycerol  (cytosol)
   Genes: BN2512_RS04715 or BN2512_RS06975

23. isopentadecanoyl-cardiolipin synthase, EC 2.7.8.-
   2 Phosphatidylglycerol (13-methyltetradecanoyl, iso-C15) ⇌ cardiolipin (13-methyl-tetradecanoyl, iso-C15) + Glycerol  (cytosol)
   Genes: BN2512_RS06975 or BN2512_RS04715

24. isohexadecanoyl-cardiolipin synthase, EC 2.7.8.-
   2 Phosphatidylglycerol (14-methylpentadecanoyl, iso-C16) ⇌ cardiolipin (14-methyl-pentadecanoyl, iso-C16) + Glycerol  (cytosol)
   Genes: BN2512_RS04715 or BN2512_RS06975

25. isoheptadecanoyl-cardiolipin synthase, EC 2.7.8.-
   2 Phosphatidylglycerol (15-methyl-hexadecanoyl, iso-C17) ⇌ cardiolipin (15-methyl-hexadecanoyl, iso-C17) + Glycerol  (cytosol)
   Genes: BN2512_RS06975 or BN2512_RS04715

26. Glycerol Kinase, EC 2.7.1.30
   ATP + Glycerol → ADP + Glycerol 3-phosphate + H+  (cytosol)
   Genes: BN2512_RS14750 or BN2512_RS21040

27. glycerol-3-phosphate acyltransferase (C12:0), EC 2.3.1.15
   Dodecanoyl-ACP (n-C12:0ACP) + Glycerol 3-phosphate → 1-acyl-sn-glycerol 3-phosphate(2-) + acyl carrier protein  (cytosol)
   Genes: BN2512_RS06460 and BN2512_RS06260

28. 1-tetradecanoyl-sn-glycerol 3-phosphate O-acyltransferase (n-C12:0), EC 2.3.1.51
   1-acyl-sn-glycerol 3-phosphate(2-) + Dodecanoyl-ACP (n-C12:0ACP) → acyl carrier protein + 1,2-didodecanoyl-sn-glycerol 3-phosphate  (cytosol)
   Genes: BN2512_RS04165 or BN2512_RS17445

29. CDP-diacylglycerol synthetase (n-C12:0), EC 2.7.7.41
   CTP + H+ + 1,2-didodecanoyl-sn-glycerol 3-phosphate → CDP-1,2-didodecanoylglycerol + Diphosphate  (cytosol)
   Genes: BN2512_RS08660

30. Phosphatidylglycerol synthase (n-C12:0), EC 2.7.8.5
   CDP-1,2-didodecanoylglycerol + Glycerol 3-phosphate → CMP + H+ + Phosphatidylglycerophosphate (didodecanoyl, n-C12:0)  (cytosol)
   Genes: BN2512_RS20370 or BN2512_RS13275

31. phosphatidylglycerol phosphate phosphatase (n-C14:0), EC 3.1.3.27
   H2O + Phosphatidylglycerophosphate (didodecanoyl, n-C12:0) → Phosphatidylglycerol (didodecanoyl, n-C12:0) + phosphate  (cytosol)
   Genes: BN2512_RS20270

32. Phosphatidylserine syntase (n-C12:0), EC 2.7.8.8
   CDP-1,2-didodecanoylglycerol + L-serine → CMP + H+ + phosphatidylserine (didodecanoyl, n-C12:0)  (cytosol)
   Genes: BN2512_RS00510

33. Phosphatidylserine decarboxylase (n-C12:0), EC 4.1.1.65
   H+ + phosphatidylserine (didodecanoyl, n-C12:0) → CO2 + phosphatidylethanolamine (didodecanoyl, n-C12:0)  (cytosol)
   Genes: BN2512_RS00505

34. Lysophospholipase L1 (2-acylglycerophosphotidate, n-C12:0), EC 3.1.1.5
   1-acyl-sn-glycerol 3-phosphate(2-) + H2O → laurate + Glycerol 3-phosphate + H+  (cytosol)
   Genes: BN2512_RS01020

35. glycerol-3-phosphate acyltransferase (C14:0), EC 2.3.1.15
   Glycerol 3-phosphate + Myristoyl-ACP (n-C14:0ACP) → 1-tetradecanoyl-sn-glycerol 3-phosphate + acyl carrier protein  (cytosol)
   Genes: BN2512_RS06260 and BN2512_RS06460

36. 1-tetradecanoyl-sn-glycerol 3-phosphate O-acyltransferase (n-C14:0), EC 2.3.1.51
   1-tetradecanoyl-sn-glycerol 3-phosphate + Myristoyl-ACP (n-C14:0ACP) → acyl carrier protein + 1,2-ditetradecanoyl-sn-glycerol 3-phosphate  (cytosol)
   Genes: BN2512_RS04165 or BN2512_RS17445

37. Lysophospholipase L1 (2-acylglycerophosphotidate, n-C14:0), EC 3.1.1.5
   1-tetradecanoyl-sn-glycerol 3-phosphate + H2O → Glycerol 3-phosphate + H+ + tetradecanoate (n-C14:0)  (cytosol)
   Genes: BN2512_RS01020

38. glycerol-3-phosphate acyltransferase (C14:1), EC 2.3.1.15
   Glycerol 3-phosphate + cis-tetradec-7-enoyl-[acyl-carrier protein] (n-C14:1) → 1-tetradec-7-enoyl-sn-glycerol 3-phosphate + acyl carrier protein  (cytosol)
   Genes: BN2512_RS06460 and BN2512_RS06260

39. 1-tetradec-7-enoyl-sn-glycerol 3-phosphate O-acyltransferase (n-C14:1), EC 2.3.1.51
   1-tetradec-7-enoyl-sn-glycerol 3-phosphate + cis-tetradec-7-enoyl-[acyl-carrier protein] (n-C14:1) → acyl carrier protein + 1,2-ditetradec-7-enoyl-sn-glycerol 3-phosphate  (cytosol)
   Genes: BN2512_RS17445 or BN2512_RS04165

40. CDP-diacylglycerol synthetase (n-C14:1), EC 2.7.7.41
   CTP + H+ + 1,2-ditetradec-7-enoyl-sn-glycerol 3-phosphate → CDP-1,2-ditetradec-7-enoylglycerol + Diphosphate  (cytosol)
   Genes: BN2512_RS08660

41. Phosphatidylglycerol synthase (n-C14:1), EC 2.7.8.5
   CDP-1,2-ditetradec-7-enoylglycerol + Glycerol 3-phosphate → CMP + H+ + Phosphatidylglycerophosphate (ditetradec-7-enoyl, n-C14:1)  (cytosol)
   Genes: BN2512_RS20370 or BN2512_RS13275

42. phosphatidylglycerol phosphate phosphatase (n-C14:1), EC 3.1.3.27
   H2O + Phosphatidylglycerophosphate (ditetradec-7-enoyl, n-C14:1) → Phosphatidylglycerol (ditetradec-7-enoyl, n-C14:1) + phosphate  (cytosol)
   Genes: BN2512_RS20270

43. Phosphatidylserine syntase (n-C14:1), EC 2.7.8.8
   CDP-1,2-ditetradec-7-enoylglycerol + L-serine → CMP + H+ + phosphatidylserine (ditetradec-7-enoyl, n-C14:1)  (cytosol)
   Genes: BN2512_RS00510

44. Phosphatidylserine decarboxylase (n-C14:1), EC 4.1.1.65
   H+ + phosphatidylserine (ditetradec-7-enoyl, n-C14:1) → CO2 + phosphatidylethanolamine (ditetradec-7-enoyl, n-C14:1)  (cytosol)
   Genes: BN2512_RS00505

45. Lysophospholipase L1 (2-acylglycerophosphotidate, n-C14:1), EC 3.1.1.5
   1-tetradec-7-enoyl-sn-glycerol 3-phosphate + H2O → Glycerol 3-phosphate + H+ + tetradecenoate (n-C14:1)  (cytosol)
   Genes: BN2512_RS01020

46. glycerol-3-phosphate acyltransferase (C16:0), EC 2.3.1.15
   Glycerol 3-phosphate + Palmitoyl-ACP (n-C16:0ACP) → 1-hexadecanoyl-sn-glycerol 3-phosphate + acyl carrier protein  (cytosol)
   Genes: BN2512_RS06460 and BN2512_RS06260

47. palmitoyl-1-acylglycerol-3-phosphate O-acyltransferase, EC 2.3.1.51
   1-hexadecanoyl-sn-glycerol 3-phosphate + Palmitoyl-CoA (n-C16:0CoA) → CoA + 1,2-dihexadecanoyl-sn-glycerol 3-phosphate  (cytosol)
   Genes: BN2512_RS04165 or BN2512_RS17445

48. CDP-diacylglycerol synthetase (n-C16:0), EC 2.7.7.41
   CTP + H+ + 1,2-dihexadecanoyl-sn-glycerol 3-phosphate → CDP-1,2-dihexadecanoylglycerol + Diphosphate  (cytosol)
   Genes: BN2512_RS08660

49. Phosphatidylglycerol synthase (n-C16:0), EC 2.7.8.5
   CDP-1,2-dihexadecanoylglycerol + Glycerol 3-phosphate → CMP + H+ + Phosphatidylglycerophosphate (dihexadecanoyl, n-C16:0)  (cytosol)
   Genes: BN2512_RS20370 or BN2512_RS13275

50. phosphatidylglycerol phosphate phosphatase (n-C16:0), EC 3.1.3.27
   H2O + Phosphatidylglycerophosphate (dihexadecanoyl, n-C16:0) → Phosphatidylglycerol (dihexadecanoyl, n-C16:0) + phosphate  (cytosol)
   Genes: BN2512_RS20270

51. Phosphatidylserine syntase (n-C16:0), EC 2.7.8.8
   CDP-1,2-dihexadecanoylglycerol + L-serine → CMP + H+ + phosphatidylserine (dihexadecanoyl, n-C16:0)  (cytosol)
   Genes: BN2512_RS00510

52. Phosphatidylserine decarboxylase (n-C16:0), EC 4.1.1.65
   H+ + phosphatidylserine (dihexadecanoyl, n-C16:0) → CO2 + phosphatidylethanolamine (dihexadecanoyl, n-C16:0)  (cytosol)
   Genes: BN2512_RS00505

53. 1-hexadecanoyl-sn-glycerol 3-phosphate O-acyltransferase (n-C16:0), EC 2.3.1.51
   1-hexadecanoyl-sn-glycerol 3-phosphate + Palmitoyl-ACP (n-C16:0ACP) → acyl carrier protein + 1,2-dihexadecanoyl-sn-glycerol 3-phosphate  (cytosol)
   Genes: BN2512_RS17445 or BN2512_RS04165

54. Lysophospholipase L1 (2-acylglycerophosphotidate, n-C16:0), EC 3.1.1.5
   1-hexadecanoyl-sn-glycerol 3-phosphate + H2O → Glycerol 3-phosphate + H+ + Hexadecanoate (n-C16:0)  (cytosol)
   Genes: BN2512_RS01020

55. glycerol-3-phosphate acyltransferase (C16:1), EC 2.3.1.15
   Glycerol 3-phosphate + cis-hexadec-9-enoyl-[acyl-carrier protein] (n-C16:1) → 1-hexadec-9-enoyl-sn-glycerol 3-phosphate + acyl carrier protein  (cytosol)
   Genes: BN2512_RS06460 and BN2512_RS06260

56. 1-hexadec-7-enoyl-sn-glycerol 3-phosphate O-acyltransferase (n-C16:1), EC 2.3.1.51
   1-hexadec-9-enoyl-sn-glycerol 3-phosphate + cis-hexadec-9-enoyl-[acyl-carrier protein] (n-C16:1) → acyl carrier protein + 1,2-dihexadec-9-enoyl-sn-glycerol 3-phosphate  (cytosol)
   Genes: BN2512_RS04165 or BN2512_RS17445

57. CDP-diacylglycerol synthetase (n-C16:1), EC 2.7.7.41
   CTP + H+ + 1,2-dihexadec-9-enoyl-sn-glycerol 3-phosphate → CDP-1,2-dihexadec-9-enoylglycerol + Diphosphate  (cytosol)
   Genes: BN2512_RS08660

58. Phosphatidylglycerol synthase (n-C16:1), EC 2.7.8.5
   CDP-1,2-dihexadec-9-enoylglycerol + Glycerol 3-phosphate → CMP + H+ + Phosphatidylglycerophosphate (dihexadec-9-enoyl, n-C16:1)  (cytosol)
   Genes: BN2512_RS13275 or BN2512_RS20370

59. phosphatidylglycerol phosphate phosphatase (n-C16:1), EC 3.1.3.27
   H2O + Phosphatidylglycerophosphate (dihexadec-9-enoyl, n-C16:1) → Phosphatidylglycerol (dihexadec-9-enoyl, n-C16:1) + phosphate  (cytosol)
   Genes: BN2512_RS20270

60. Phosphatidylserine syntase (n-C16:1), EC 2.7.8.8
   CDP-1,2-dihexadec-9-enoylglycerol + L-serine → CMP + H+ + phosphatidylserine (dihexadec-9-enoyl, n-C16:1)  (cytosol)
   Genes: BN2512_RS00510

61. Phosphatidylserine decarboxylase (n-C16:1), EC 4.1.1.65
   H+ + phosphatidylserine (dihexadec-9-enoyl, n-C16:1) → CO2 + phosphatidylethanolamine (dihexadec-9enoyl, n-C16:1)  (cytosol)
   Genes: BN2512_RS00505

62. Lysophospholipase L1 (2-acylglycerophosphotidate, n-C16:1), EC 3.1.1.5
   1-hexadec-9-enoyl-sn-glycerol 3-phosphate + H2O → Glycerol 3-phosphate + H+ + Hexadecenoate (n-C16:1)  (cytosol)
   Genes: BN2512_RS01020

63. glycerol-3-phosphate acyltransferase (C18:0), EC 2.3.1.15
   Glycerol 3-phosphate + Octadecanoyl-ACP (n-C18:0ACP) → 1-octadecanoyl-sn-glycerol 3-phosphate + acyl carrier protein  (cytosol)
   Genes: BN2512_RS06260 and BN2512_RS06460

64. stearoyl-1-acylglycerol-3-phosphate O-acyltransferase, EC 2.3.1.51
   1-octadecanoyl-sn-glycerol 3-phosphate + Stearoyl-CoA (n-C18:0CoA) → CoA + 1,2-dioctadecanoyl-sn-glycerol 3-phosphate  (cytosol)
   Genes: BN2512_RS04165 or BN2512_RS17445

65. CDP-diacylglycerol synthetase (n-C18:0), EC 2.7.7.41
   CTP + H+ + 1,2-dioctadecanoyl-sn-glycerol 3-phosphate → CDP-1,2-dioctadecanoylglycerol + Diphosphate  (cytosol)
   Genes: BN2512_RS08660

66. Phosphatidylglycerol synthase (n-C18:0), EC 2.7.8.5
   CDP-1,2-dioctadecanoylglycerol + Glycerol 3-phosphate → CMP + H+ + Phosphatidylglycerophosphate (dioctadecanoyl, n-C18:0)  (cytosol)
   Genes: BN2512_RS13275 or BN2512_RS20370

67. phosphatidylglycerol phosphate phosphatase (n-C18:0), EC 3.1.3.27
   H2O + Phosphatidylglycerophosphate (dioctadecanoyl, n-C18:0) → Phosphatidylglycerol (dioctadecanoyl, n-C18:0) + phosphate  (cytosol)
   Genes: BN2512_RS20270

68. Phosphatidylserine syntase (n-C18:0), EC 2.7.8.8
   CDP-1,2-dioctadecanoylglycerol + L-serine → CMP + H+ + phosphatidylserine (dioctadecanoyl, n-C18:0)  (cytosol)
   Genes: BN2512_RS00510

69. Phosphatidylserine decarboxylase (n-C18:0), EC 4.1.1.65
   H+ + phosphatidylserine (dioctadecanoyl, n-C18:0) → CO2 + phosphatidylethanolamine (dioctadecanoyl, n-C18:0)  (cytosol)
   Genes: BN2512_RS00505

70. 1-octadecanoyl-sn-glycerol 3-phosphate O-acyltransferase (n-C18:0), EC 2.3.1.51
   1-octadecanoyl-sn-glycerol 3-phosphate + Octadecanoyl-ACP (n-C18:0ACP) → acyl carrier protein + 1,2-dioctadecanoyl-sn-glycerol 3-phosphate  (cytosol)
   Genes: BN2512_RS04165 or BN2512_RS17445

71. Lysophospholipase L1 (2-acylglycerophosphotidate, n-C18:0), EC 3.1.1.5
   1-octadecanoyl-sn-glycerol 3-phosphate + H2O → Glycerol 3-phosphate + H+ + octadecanoate (n-C18:0)  (cytosol)
   Genes: BN2512_RS01020

72. glycerol-3-phosphate acyltransferase (C18:1), EC 2.3.1.15
   Glycerol 3-phosphate + cis-octadec-11-enoyl-[acyl-carrier protein] (n-C18:1) → 1-octadec-11-enoyl-sn-glycerol 3-phosphate + acyl carrier protein  (cytosol)
   Genes: BN2512_RS06460 and BN2512_RS06260

73. 1-octadec-7-enoyl-sn-glycerol 3-phosphate O-acyltransferase (n-C18:1), EC 2.3.1.51
   1-octadec-11-enoyl-sn-glycerol 3-phosphate + cis-octadec-11-enoyl-[acyl-carrier protein] (n-C18:1) → acyl carrier protein + 1,2-dioctadec-11-enoyl-sn-glycerol 3-phosphate  (cytosol)
   Genes: BN2512_RS17445 or BN2512_RS04165

74. CDP-diacylglycerol synthetase (n-C18:1), EC 2.7.7.41
   CTP + H+ + 1,2-dioctadec-11-enoyl-sn-glycerol 3-phosphate → CDP-1,2-dioctadec-11-enoylglycerol + Diphosphate  (cytosol)
   Genes: BN2512_RS08660

75. Phosphatidylglycerol synthase (n-C18:1), EC 2.7.8.5
   CDP-1,2-dioctadec-11-enoylglycerol + Glycerol 3-phosphate → CMP + H+ + Phosphatidylglycerophosphate (dioctadec-11-enoyl, n-C18:1)  (cytosol)
   Genes: BN2512_RS13275 or BN2512_RS20370

76. phosphatidylglycerol phosphate phosphatase (n-C18:1), EC 3.1.3.27
   H2O + Phosphatidylglycerophosphate (dioctadec-11-enoyl, n-C18:1) → Phosphatidylglycerol (dioctadec-11-enoyl, n-C18:1) + phosphate  (cytosol)
   Genes: BN2512_RS20270

77. Phosphatidylserine syntase (n-C18:1), EC 2.7.8.8
   CDP-1,2-dioctadec-11-enoylglycerol + L-serine → CMP + H+ + phosphatidylserine (dioctadec-11-enoyl, n-C18:1)  (cytosol)
   Genes: BN2512_RS00510

78. Phosphatidylserine decarboxylase (n-C18:1), EC 4.1.1.65
   H+ + phosphatidylserine (dioctadec-11-enoyl, n-C18:1) → CO2 + phosphatidylethanolamine (dioctadec-11-enoyl, n-C18:1)  (cytosol)
   Genes: BN2512_RS00505

79. Lysophospholipase L1 (2-acylglycerophosphotidate, n-C18:1), EC 3.1.1.5
   1-octadec-11-enoyl-sn-glycerol 3-phosphate + H2O → Glycerol 3-phosphate + H+ + octadecenoate (n-C18:1)  (cytosol)
   Genes: BN2512_RS01020

80. anteisopentadecanoyl-glycerol-3-phosphate O-acyltransferase, EC 2.3.1.15
   fa4coa,Anteiso-C15:0 CoA Anteisopentadecanoyl-CoA + Glycerol 3-phosphate + H+ → 1-anteisopentadecanoyl-sn-glycerol 3-phosphate (12-methyl-tetradecanoyl, anteiso-C15) + CoA  (cytosol)
   Genes: BN2512_RS06460 and BN2512_RS06260

81. anteisopentadecanoyl-1-acylglycerol-3-phosphate O-acyltransferase, EC 2.3.1.51
   1-anteisopentadecanoyl-sn-glycerol 3-phosphate (12-methyl-tetradecanoyl, anteiso-C15) + fa4coa,Anteiso-C15:0 CoA Anteisopentadecanoyl-CoA → CoA + H+ + 1,2-dianteisopentadecanoyl-sn-glycerol 3-phosphate (12-methyl-tetradecanoyl, anteiso-C15)  (cytosol)
   Genes: BN2512_RS17445 or BN2512_RS04165

82. anteisopentadecanoyl-phosphatidate cytidylyltransferase, EC 2.7.7.41
   CTP + H+ + 1,2-dianteisopentadecanoyl-sn-glycerol 3-phosphate (12-methyl-tetradecanoyl, anteiso-C15) → CDP-1,2-dianteisopentadecanoylglycerol (12-methyl-tetradecanoyl, anteiso-C15) + Diphosphate  (cytosol)
   Genes: BN2512_RS08660

83. anteisopentadecanoyl-CDPdiacylglycerolsn-glycerol-3-phosphate 3-phosphatidyltransferase, EC 2.7.8.5
   CDP-1,2-dianteisopentadecanoylglycerol (12-methyl-tetradecanoyl, anteiso-C15) + Glycerol 3-phosphate → CMP + H+ + Phosphatidylglycerophosphate (12-methyl-tetradecanoyl, anteiso-C15)  (cytosol)
   Genes: BN2512_RS20370 or BN2512_RS13275

84. anteisopentadecanoyl-Phosphatidylglycerophosphate phosphohydrolase, EC 3.1.3.27
   H2O + Phosphatidylglycerophosphate (12-methyl-tetradecanoyl, anteiso-C15) → Phosphatidylglycerol (12-methyl-tetradecanoyl, anteiso-C15) + phosphate  (cytosol)
   Genes: BN2512_RS20270

85. anteisopentadecanoyl-CDPdiacylglycerol-serine O-phosphatidyltransferase, EC 2.7.8.8
   CDP-1,2-dianteisopentadecanoylglycerol (12-methyl-tetradecanoyl, anteiso-C15) + L-serine → CMP + H+ + Phosphatidylserine (12-methyl-tetradecanoyl, anteiso-C15)  (cytosol)
   Genes: BN2512_RS00510

86. anteisopentadecanoyl-phosphatidylserine decarboxylase, EC 4.1.1.65
   H+ + Phosphatidylserine (12-methyl-tetradecanoyl, anteiso-C15) → CO2 + Phosphatidylethanolamine (12-methyl-tetradecanoyl, anteiso-C15)  (cytosol)
   Genes: BN2512_RS00505

87. anteisoheptadecanoyl-glycerol-3-phosphate O-acyltransferase, EC 2.3.1.15
   fa12coa,Anteiso-C17:0 CoA Anteisoheptadecanoyl-CoA + Glycerol 3-phosphate → 1-anteisoheptadecanoyl-sn-glycerol 3-phosphate (14-methyl-hexadecanoyl, anteiso-C17) + CoA  (cytosol)
   Genes: BN2512_RS06260 and BN2512_RS06460

Subsystem: Glycerophospholipid metabolism